Organism: Brassica napus
Source: MapMan bin assignment (PLAZA 5.0)

Genes assigned to this bin (6):
A05p29830, A10p27920, C05p44870, C05p44900, C05p45020, C09p68030

MapMan bin: Vesicle trafficking > post-Golgi trafficking > vesicle tethering > RAB5-RAB7-dependent pathway > RAB5 nucleotide exchange factor (VPS9)
Identifier: 22.3.4.5.2
Parent bin: Vesicle trafficking > post-Golgi trafficking > vesicle tethering > RAB5-RAB7-dependent pathway
